A KEGG organism pathway
Organism: Devosia algicola (Prokaryotes > Bacteria > Alphaproteobacteria > Devosia)
Derived from the reference map by orthology, which does not show that the pathway is active here.

[Reaction sequence 1 (genes listed for only part of it)]
1) Uroporphyrinogen III => Precorrin 2. 2 S-Adenosyl-L-methionine + Uroporphyrinogen III <=> 2 S-Adenosyl-L-homocysteine + Precorrin 2 (R03194, EC 2.1.1.107). Catalysed by uroporphyrin-III C-methyltransferase / precorrin-2 dehydrogenase / sirohydrochlorin ferrochelatase: cysG (PSQ19_06970); uroporphyrin-III C-methyltransferase: cobA (PSQ19_18065).
2) Precorrin 2 => Sirohydrochlorin. Precorrin 2 + NAD+ <=> Sirohydrochlorin + NADH + H+ (R03947, EC 1.3.1.76). Catalysed by uroporphyrin-III C-methyltransferase / precorrin-2 dehydrogenase / sirohydrochlorin ferrochelatase: cysG.
3) Sirohydrochlorin => Cobalt-sirohydrochlorin. Sirohydrochlorin + Cobalt ion <=> Cobalt-sirohydrochlorin + 2 H+ (R05807, EC 4.99.1.3). Catalysed by sirohydrochlorin cobaltochelatase: PSQ19_18025.
4) Cobalt-sirohydrochlorin => Cobalt-factor III. Cobalt-sirohydrochlorin + S-Adenosyl-L-methionine <=> Cobalt-factor III + S-Adenosyl-L-homocysteine (R05808, EC 2.1.1.151). Catalysed by precorrin-2/cobalt-factor-2 C20-methyltransferase: cobI (PSQ19_18040).
5) Cobalt-factor III => Cobalt-precorrin 4. S-Adenosyl-L-methionine + Cobalt-factor III + Reduced acceptor <=> S-Adenosyl-L-homocysteine + Cobalt-precorrin 4 + Acceptor (R11580, EC 2.1.1.272). Catalysed by cobalt-precorrin 5A hydrolase / cobalt-factor III methyltransferase / precorrin-3B C17-methyltransferase: cobJ (PSQ19_18045).
6) Cobalt-precorrin 4 => Cobalt-precorrin 5A. Cobalt-precorrin 4 + S-Adenosyl-L-methionine <=> Cobalt-precorrin 5A + S-Adenosyl-L-homocysteine (R05810, EC 2.1.1.271). Catalysed by precorrin-4/cobalt-precorrin-4 C11-methyltransferase: cobM (PSQ19_18050).
7) Cobalt-precorrin 5A => Cobalt-precorrin 5B. Cobalt-precorrin 5A + H2O <=> Cobalt-precorrin 5B + Acetaldehyde (R07772, EC 3.7.1.12). Catalysed by cobalt-precorrin 5A hydrolase / cobalt-factor III methyltransferase / precorrin-3B C17-methyltransferase: cobJ.
8) Cobalt-precorrin 5B => Cobalt-precorrin 6. Reaction R07773. No gene is listed for this step.
9) Cobalt-precorrin 6 => Cobalt-dihydro-precorrin 6. Cobalt-precorrin 6 + NADH + H+ <=> Cobalt-dihydro-precorrin 6 + NAD+ (R05812, EC 1.3.1.106). Catalysed by precorrin-6A/cobalt-precorrin-6A reductase: PSQ19_18055.
10) Cobalt-dihydro-precorrin 6 => Cobalt-precorrin 7. Cobalt-dihydro-precorrin 6 + S-Adenosyl-L-methionine <=> Cobalt-precorrin 7 + S-Adenosyl-L-homocysteine + CO2 (R07774, EC 2.1.1.196). Catalysed by precorrin-6B C5,15-methyltransferase / cobalt-precorrin-6B C5,C15-methyltransferase: cbiE (PSQ19_18035).
11) Cobalt-precorrin 7 => Cobalt-precorrin 8. Cobalt-precorrin 7 + S-Adenosyl-L-methionine <=> Cobalt-precorrin 8 + S-Adenosyl-L-homocysteine (R07775, EC 2.1.1.289). Catalysed by precorrin-6B C5,15-methyltransferase / cobalt-precorrin-6B C5,C15-methyltransferase: cbiE.
12) Cobalt-precorrin 8 <=> Cobyrinate (R05814, EC 5.4.99.60). Catalysed by precorrin-8X/cobalt-precorrin-8 methylmutase: PSQ19_18030.
13) Cobyrinate => Cob(II)yrinate a,c diamide. Cobyrinate + 2 L-Glutamine + 2 ATP + 2 H2O <=> Cob(II)yrinate a,c diamide + 2 L-Glutamate + 2 ADP + 2 Orthophosphate (R05815, EC 6.3.5.11). Catalysed by cobyrinic acid a,c-diamide synthase: PSQ19_18070.

[Reaction sequence 2 (genes listed for only part of it)]
1) Uroporphyrinogen III => Precorrin 2. Reaction R03194 (cysG, cobA), as in step 1 of reaction sequence 1.
2) Precorrin 2 => Precorrin 3A. S-Adenosyl-L-methionine + Precorrin 2 <=> S-Adenosyl-L-homocysteine + Precorrin 3A + H+ (R03948, EC 2.1.1.130). Catalysed by precorrin-2/cobalt-factor-2 C20-methyltransferase: cobI.
3) Precorrin 3A => Precorrin 3B. Reaction R05217. No gene is listed for this step.
4) Precorrin 3B => Precorrin 4. S-Adenosyl-L-methionine + Precorrin 3B <=> S-Adenosyl-L-homocysteine + Precorrin 4 (R05180, EC 2.1.1.131). Catalysed by cobalt-precorrin 5A hydrolase / cobalt-factor III methyltransferase / precorrin-3B C17-methyltransferase: cobJ.
5) Precorrin 4 => Precorrin 5. S-Adenosyl-L-methionine + Precorrin 4 <=> S-Adenosyl-L-homocysteine + Precorrin 5 (R05181, EC 2.1.1.133). Catalysed by precorrin-4/cobalt-precorrin-4 C11-methyltransferase: cobM.
6) Precorrin 5 => Precorrin 6X. Reaction R05219. No gene is listed for this step.
7) Precorrin 6X => Precorrin 6Y. Precorrin 6Y + NADP+ <=> Precorrin 6X + NADPH + H+ (R05150, EC 1.3.1.54). Catalysed by precorrin-6A/cobalt-precorrin-6A reductase: PSQ19_18055.
8) Precorrin 6Y => Precorrin 8X. 2 S-Adenosyl-L-methionine + Precorrin 6Y <=> 2 S-Adenosyl-L-homocysteine + Precorrin 8X + CO2 (R05149, EC 2.1.1.132). Catalysed by precorrin-6B C5,15-methyltransferase / cobalt-precorrin-6B C5,C15-methyltransferase: cbiE.
9) Precorrin 8X <=> Hydrogenobyrinate (R05177, EC 5.4.99.61). Catalysed by precorrin-8X/cobalt-precorrin-8 methylmutase: PSQ19_18030.
10) Hydrogenobyrinate => Hydrogenobyrinate a,c diamide. Hydrogenobyrinate + 2 L-Glutamine + 2 ATP + 2 H2O <=> Hydrogenobyrinate a,c diamide + 2 Orthophosphate + 2 L-Glutamate + 2 ADP (R05224, EC 6.3.5.9). Catalysed by cobyrinic acid a,c-diamide synthase: PSQ19_18070.
11) Hydrogenobyrinate a,c diamide => Cob(II)yrinate a,c diamide. Hydrogenobyrinate a,c diamide + Cobalt ion + ATP + H2O <=> Cob(II)yrinate a,c diamide + Orthophosphate + ADP + H+ (R05227, EC 6.6.1.2). Catalysed by cobaltochelatase CobS: cobS (PSQ19_11345); cobaltochelatase CobT: cobT (PSQ19_11350).

[Reaction sequence 3 (genes listed for only part of it)]
1) L-Glutamate => L-Glutamyl-tRNA(Glu). tRNA(Glu) + L-Glutamate + ATP <=> L-Glutamyl-tRNA(Glu) + Diphosphate + AMP (R05578, EC 6.1.1.17). Catalysed by glutamyl-tRNA synthetase: gltX (PSQ19_00795).
2) L-Glutamyl-tRNA(Glu) => (S)-4-Amino-5-oxopentanoate. Reaction R04109. No gene is listed for this step.
3) (S)-4-Amino-5-oxopentanoate => 5-Aminolevulinate. 5-Aminolevulinate <=> (S)-4-Amino-5-oxopentanoate (R02272, EC 5.4.3.8). Catalysed by glutamate-1-semialdehyde 2,1-aminomutase: PSQ19_18675.
4) 5-Aminolevulinate => Porphobilinogen. 2 5-Aminolevulinate <=> Porphobilinogen + 2 H2O (R00036, EC 4.2.1.24). Catalysed by porphobilinogen synthase: hemB (PSQ19_01915).
5) Porphobilinogen => Hydroxymethylbilane. 4 Porphobilinogen + H2O <=> Hydroxymethylbilane + 4 Ammonia (R00084, EC 2.5.1.61). Catalysed by hydroxymethylbilane synthase: hemC (PSQ19_13415).
6) Hydroxymethylbilane => Uroporphyrinogen III. Hydroxymethylbilane <=> Uroporphyrinogen III + H2O (R03165, EC 4.2.1.75). Catalysed by uroporphyrinogen-III synthase: PSQ19_13410.
7) Uroporphyrinogen III => Coproporphyrinogen III. Reaction R03197. No gene is listed for this step.
8) Coproporphyrinogen III => Protoporphyrinogen IX. Coproporphyrinogen III + Oxygen <=> Protoporphyrinogen IX + 2 CO2 + 2 H2O (R03220, EC 1.3.3.3). Catalysed by coproporphyrinogen III oxidase: hemF (PSQ19_08865).
9) Protoporphyrinogen IX => Protoporphyrin. Protoporphyrinogen IX + 3 Acceptor <=> Protoporphyrin + 3 Reduced acceptor (R12605, EC 1.3.99.-). Catalysed by protoporphyrinogen IX oxidase: hemJ (PSQ19_13820).
10) Protoporphyrin => Heme. Protoporphyrin + Fe2+ <=> Heme + 2 H+ (R00310, EC 4.98.1.1). Catalysed by protoporphyrin/coproporphyrin ferrochelatase: hemH (PSQ19_08635).

[Reaction sequence 4 (genes listed for only part of it)]
1) Cob(II)yrinate a,c diamide => Adenosyl cobyrinate a,c diamide. 2 ATP + 2 Cob(II)yrinate a,c diamide + [Reduced NADPH---hemoprotein reductase] <=> 2 Triphosphate + 2 Adenosyl cobyrinate a,c diamide + [Oxidized NADPH---hemoprotein reductase] (R12184, EC 2.5.1.17). Catalysed by cob(I)alamin adenosyltransferase: PSQ19_11585; cob(I)alamin adenosyltransferase: cobO (PSQ19_18010).
2) Adenosyl cobyrinate a,c diamide => Adenosyl cobyrinate hexaamide. Reaction R05225. No gene is listed for this step.
3) Adenosyl cobyrinate hexaamide => Adenosyl cobinamide. Reaction R07302. No gene is listed for this step.
4) Adenosyl cobinamide => Adenosyl cobinamide phosphate. Adenosyl cobinamide + ATP <=> Adenosyl cobinamide phosphate + ADP (R05221, EC 2.7.1.156). Catalysed by adenosylcobinamide kinase / adenosylcobinamide-phosphate guanylyltransferase: PSQ19_18085. Alternatively: Adenosyl cobinamide + GTP <=> Adenosyl cobinamide phosphate + GDP (R06558, EC 2.7.1.156). Catalysed by adenosylcobinamide kinase / adenosylcobinamide-phosphate guanylyltransferase: PSQ19_18085.
5) Adenosyl cobinamide phosphate => Adenosine-GDP-cobinamide. Adenosyl cobinamide phosphate + GTP <=> Adenosine-GDP-cobinamide + Diphosphate (R05222, EC 2.7.7.62). Catalysed by adenosylcobinamide kinase / adenosylcobinamide-phosphate guanylyltransferase: PSQ19_18085.
6) New starting compound: Dimethylbenzimidazole => N1-(5-Phospho-alpha-D-ribosyl)-5,6-dimethylbenzimidazole. Nicotinate D-ribonucleotide + Dimethylbenzimidazole <=> Nicotinate + N1-(5-Phospho-alpha-D-ribosyl)-5,6-dimethylbenzimidazole + H+ (R04148, EC 2.4.2.21). Catalysed by nicotinate-nucleotide--dimethylbenzimidazole phosphoribosyltransferase: cobT (PSQ19_00715).
7) N1-(5-Phospho-alpha-D-ribosyl)-5,6-dimethylbenzimidazole => alpha-Ribazole. Reaction R04594. No gene is listed for this step.
8) Adenosine-GDP-cobinamide + alpha-Ribazole => Cobamide coenzyme. Cobamide coenzyme + GMP <=> Adenosine-GDP-cobinamide + alpha-Ribazole (R05223, EC 2.7.8.26). Catalysed by adenosylcobinamide-GDP ribazoletransferase: PSQ19_00710.

[Further reactions]
Coproporphyrin III => Fe-coproporphyrin III. Fe-coproporphyrin III + 2 H+ <=> Coproporphyrin III + Fe2+ (R11329, EC 4.99.1.9). Catalysed by protoporphyrin/coproporphyrin ferrochelatase: hemH.
Glycine => 5-Aminolevulinate. Succinyl-CoA + Glycine <=> 5-Aminolevulinate + CoA + CO2 (R00830, EC 2.3.1.37). Catalysed by 5-aminolevulinate synthase: hemA (PSQ19_17035).
Sirohydrochlorin => Siroheme. Siroheme + 2 H+ <=> Fe2+ + Sirohydrochlorin (R02864, EC 4.99.1.4). Catalysed by uroporphyrin-III C-methyltransferase / precorrin-2 dehydrogenase / sirohydrochlorin ferrochelatase: cysG.
Cob(I)yrinate a,c diamide => Adenosyl cobyrinate a,c diamide. Cob(I)yrinate a,c diamide + ATP <=> Adenosyl cobyrinate a,c diamide + Triphosphate (R05220, EC 2.5.1.17). Catalysed by cob(I)alamin adenosyltransferase: PSQ19_11585; cob(I)alamin adenosyltransferase: cobO.
Fe2+ => Fe3+. Oxygen + 4 Fe2+ + 4 H+ <=> 4 Fe3+ + 2 H2O (R00078, EC 1.16.3.1). Catalysed by bacterioferritin: bfr (PSQ19_12845).
Heme O => Heme A. Heme O + H2O + 2 Acceptor <=> Heme A + 2 Reduced acceptor (R07412, EC 1.17.99.9). Catalysed by heme a synthase: PSQ19_02195.
Cob(I)alamin => Cobamide coenzyme. ATP + Cob(I)alamin <=> Triphosphate + Cobamide coenzyme (R01492, EC 2.5.1.17). Catalysed by cob(I)alamin adenosyltransferase: PSQ19_11585; cob(I)alamin adenosyltransferase: cobO.
Cobinamide => Adenosyl cobinamide. ATP + Cobinamide <=> Triphosphate + Adenosyl cobinamide (R07268, EC 2.5.1.17). Catalysed by cob(I)alamin adenosyltransferase: PSQ19_11585; cob(I)alamin adenosyltransferase: cobO.

This pathway is Porphyrin metabolism - Devosia algicola.
KEGG pathway dag00860
Class: Metabolism > Metabolism of cofactors and vitamins
